Organism: Rhizophagus irregularis. Proteins placed by automatic annotation (unreviewed entries).

Sub-pathway: thiamine diphosphate from thiamine
Step 1 of 1: thiamine diphosphokinase (EC 2.7.6.2). Genes: RhiirA4_358824 (A0A2I1GLT4)
  thiamine + ATP = thiamine diphosphate + AMP + H(+) [RHEA:11576]

Pathway: thiamine diphosphate biosynthesis (cofactor biosynthesis) in Rhizophagus irregularis.
